# Starch and sucrose metabolism - Brassica napus (rape)
KEGG pathway bna00500
Organism: Brassica napus (rape) (Eukaryotes > Plants > Eudicots > Mustard family)
Projected from a reference pathway through KEGG orthologs, so not all of it need apply to this organism.
Class: Metabolism > Carbohydrate metabolism

Glycogen biosynthesis, glucose-1P => glycogen/starch (module M00854, complete in this genome):
Step 1: D-Glucose 1-phosphate => UDP-glucose. UTP + D-Glucose 1-phosphate <=> Diphosphate + UDP-glucose (R00289, EC 2.7.7.9). Catalysed by UTP--glucose-1-phosphate uridylyltransferase: 106450722, 106450527, 106386306, 106387293, 106386311, 111207933.
Step 2: UDP-glucose => Amylose. UDP-glucose + Amylose <=> UDP + Amylose (R00292, EC 2.4.1.242). Catalysed by granule-bound starch synthase: 111211457, 111212542.
Step 3: From the substrate of step 1: D-Glucose 1-phosphate => ADP-glucose. ATP + D-Glucose 1-phosphate <=> Diphosphate + ADP-glucose (R00948, EC 2.7.7.27). Catalysed by glucose-1-phosphate adenylyltransferase: 106366674, 106349507, 106348979, 106369788, 106370175, 106367311, 106371172, 106431467, 106367896, 106446371, 106431670, 106386102, 106397000, 106405730, 106410767, 111212846, 111198719.
Step 4: ADP-glucose => Amylose. ADP-glucose + Amylose <=> ADP + Amylose (R02421, EC 2.4.1.21, 2.4.1.242). Catalysed by starch synthase: 106401299, 106348101, 106362162, 106348187, 106348268, 106346422, 106453257, 106414998, 106415281, 106360862, 106430626; granule-bound starch synthase: 111211457, 111212542.
Step 5: Amylose <=> Starch (R02110, EC 2.4.1.18). Catalysed by 1,4-alpha-glucan branching enzyme: 106357495, 106451114, 106430026, 106432370, 106447331, 106372643, 106391472, 106396264.

Glycogen degradation, glycogen => glucose-6P (module M00855, partly present):
Step 1: Starch => D-Glucose 1-phosphate. Starch + Orthophosphate <=> Amylose + D-Glucose 1-phosphate (R02111, EC 2.4.1.1). Catalysed by glycogen phosphorylase: 106347565, 106349116, 106352743, 106371101, 106382178, 106410260; 4-alpha-glucanotransferase: 106450686, 106396022, 106414552.
Step 2: D-Glucose 1-phosphate <=> D-Glucose 6-phosphate (R08639, EC 5.4.2.2). Catalysed by phosphoglucomutase: 106423685, 106434227, 106440984, 106401373, 106398336, 106415353.

Further reactions:
* Starch => Maltodextrin. Starch + n H2O <=> (n+1) Maltodextrin (R11261, EC 3.2.1.68). Catalysed by isoamylase: 106438474, 106435675, 106450816, 106450819, 106401297, 106399928, 106396428, 106423058.
* D-Glucose => D-Glucose 6-phosphate. ATP + D-Glucose <=> ADP + D-Glucose 6-phosphate (R00299, EC 2.7.1.1). Catalysed by hexokinase: 106357578, 106359065, 106439029, 106449712, 106368828, 106445383, 106447109, 106426837, 106425081, 106373402, 111207313, 106384641, 106406721, 106402685, 106416669.
* alpha,alpha-Trehalose => D-Glucose. alpha,alpha-Trehalose + H2O <=> 2 D-Glucose (R00010, EC 3.2.1.28). Catalysed by alpha,alpha-trehalase: 106442661, 106444527, 106376007, 106413151, 106414109, 106414110, 111207575.
* D-Glucose 6-phosphate <=> D-Fructose 6-phosphate (R00771, EC 5.3.1.9). Catalysed by glucose-6-phosphate isomerase: 106348917, 106435192, 106442156, 106440787, 106396827, 106406319.
* UDP-glucose + D-Glucose 6-phosphate => alpha,alpha'-Trehalose 6-phosphate. UDP-glucose + alpha-D-Glucose 6-phosphate <=> UDP + alpha,alpha'-Trehalose 6-phosphate (R02737, EC 2.4.1.15). Catalysed by trehalose 6-phosphate synthase/phosphatase: 106347657, 106346734, 106351346, 106354550, 106363901, 106353864, 106353870, 106354691, 106362211, 106365560, 106450088, 106345849, 106441723, 106444675, 106440216, 106440327, 106436223, 106400602, 106377222, 106375909, 106375545, 106397904, 106394738, 106395662, 106396487, 106409713, 106415110, 111213570, 111197752.
* alpha,alpha'-Trehalose 6-phosphate => alpha,alpha-Trehalose. alpha,alpha'-Trehalose 6-phosphate + H2O <=> alpha,alpha-Trehalose + Orthophosphate (R02778, EC 3.1.3.12). Catalysed by trehalose 6-phosphate phosphatase: 106380048, 106380047, 106358316, 106357334, 106361367, 106347999, 106365006, 106443074, 106430482, 106440438, 106440440, 106423856, 106446396, 106350955, 106359056, 106439198, 106427347, 106375924, 106376534, 106382885, 106385154, 106405632, 106406793, 106409500, 106405623, 111209339, 111198494, 111198004, 111197801; trehalose 6-phosphate synthase/phosphatase: 106347657, 106346734, 106351346, 106354550, 106363901, 106353864, 106353870, 106354691, 106362211, 106365560, 106450088, 106345849, 106441723, 106444675, 106440216, 106440327, 106436223, 106400602, 106377222, 106375909, 106375545, 106397904, 106394738, 106395662, 106396487, 106409713, 106415110, 111213570, 111197752.
* Cellobiose => D-Glucose. Cellobiose + H2O <=> 2 D-Glucose (R00306, EC 3.2.1.21). Catalysed by beta-glucosidase: 106408403, 106438338, 106397871, 106410571, 106346577, 106347125, 106353132, 106355612, 106356759, 106368404, 106368405, 106368407, 106368408, 106375305, 106375306, 106376373, 106376923, 106379740, 106391008, 106391086, 106391159, 106391383, 106391800, 106392344, 106392351, 106392366, 106392489, 106394900, 106394955, 106394971, 106395827, 106396370, 106396396, 106396737, 106396850, 106396851, 106399638, 106401743, 106403844, 106411064, 106412061, 106412194, 106415266, 106415267, 106420486, 106420487, 106422467, 106423114, 106425552, 106426237, 106427388, 106427892, 106429220, 106429228, 106429256, 106429289, 106433092, 106439208, 106444967, 106444968, 106445112, 106445113, 106445114, 106446946, 106446949, 106450236, 106450792, 106452829, 106454579, 106454945, 111199811, 111206403, 111213181, 111215195, 111215427, 106435893; beta-glucosidase: 106347568, 106347569, 106355648, 106352732, 106352733, 106352738, 106358542, 106371702, 106440633, 106428191, 106434981, 106425725, 106374986, 106376363, 106376371, 106376413, 106382995, 106386981, 106421218, 106419470, 106413118; beta-glucosidase: 106347230, 111197881, 106347238, 106347900, 106376279, 106376873, 106389053, 106389054, 106400683, 106400684, 106420998, 111215871, 111201524.
* Cellulose => Cellodextrin. Cellulose + H2O <=> Cellulose + Cellodextrin (R11307, EC 3.2.1.4). Catalysed by endoglucanase: 106379782, 106353347, 106356976, 106352471, 106352472, 106348937, 106351756, 106351830, 106359979, 106345232, 106365511, 106369296, 106369293, 106376027, 106381056, 106381615, 106382077, 106388546, 106394656, 106399750, 106395508, 106395957, 106395967, 106402336, 106404107, 106443638, 106454577, 106454578, 106453363, 106450789, 106381171, 106384016, 106409816, 106415963, 106446680, 106447569, 106438817, 106421556, 106412226, 111201672, 106358271, 111215630, 106438808, 106431067, 106442052, 106437158, 106444607, 106388500, 111213418, 106444707, 106353801, 106354143, 106368973, 106423259, 106407893, 111210929, 106443894, 106430640, 106412856, 106425006, 106441858, 106363732, 106431007, 106350413, 106442921, 111213397, 106446485, 111212976, 106434693, 106444517.
* Cellodextrin => Cellobiose + D-Glucose. Cellodextrin + (n-2) H2O <=> (n-2) D-Glucose + Cellobiose (R02887, EC 3.2.1.21). Catalysed by beta-glucosidase: 106408403, 106438338, 106397871, 106410571, 106346577, 106347125, 106353132, 106355612, 106356759, 106368404, 106368405, 106368407, 106368408, 106375305, 106375306, 106376373, 106376923, 106379740, 106391008, 106391086, 106391159, 106391383, 106391800, 106392344, 106392351, 106392366, 106392489, 106394900, 106394955, 106394971, 106395827, 106396370, 106396396, 106396737, 106396850, 106396851, 106399638, 106401743, 106403844, 106411064, 106412061, 106412194, 106415266, 106415267, 106420486, 106420487, 106422467, 106423114, 106425552, 106426237, 106427388, 106427892, 106429220, 106429228, 106429256, 106429289, 106433092, 106439208, 106444967, 106444968, 106445112, 106445113, 106445114, 106446946, 106446949, 106450236, 106450792, 106452829, 106454579, 106454945, 111199811, 111206403, 111213181, 111215195, 111215427, 106435893; beta-glucosidase: 106347568, 106347569, 106355648, 106352732, 106352733, 106352738, 106358542, 106371702, 106440633, 106428191, 106434981, 106425725, 106374986, 106376363, 106376371, 106376413, 106382995, 106386981, 106421218, 106419470, 106413118; beta-glucosidase: 106347230, 111197881, 106347238, 106347900, 106376279, 106376873, 106389053, 106389054, 106400683, 106400684, 106420998, 111215871, 111201524.
* Cellodextrin <=> Cellobiose (R11308, EC 3.2.1.4). Catalysed by endoglucanase: 106379782, 106353347, 106356976, 106352471, 106352472, 106348937, 106351756, 106351830, 106359979, 106345232, 106365511, 106369296, 106369293, 106376027, 106381056, 106381615, 106382077, 106388546, 106394656, 106399750, 106395508, 106395957, 106395967, 106402336, 106404107, 106443638, 106454577, 106454578, 106453363, 106450789, 106381171, 106384016, 106409816, 106415963, 106446680, 106447569, 106438817, 106421556, 106412226, 111201672, 106358271, 111215630, 106438808, 106431067, 106442052, 106437158, 106444607, 106388500, 111213418, 106444707, 106353801, 106354143, 106368973, 106423259, 106407893, 111210929, 106443894, 106430640, 106412856, 106425006, 106441858, 106363732, 106431007, 106350413, 106442921, 111213397, 106446485, 111212976, 106434693, 106444517.
* ADP-glucose => D-Glucose 1-phosphate. ADP-glucose + H2O <=> AMP + D-Glucose 1-phosphate (R00951, EC 3.6.1.21). Catalysed by ADP-sugar diphosphatase: 111199711, 106367020.
* Starch <=> Dextrin + Maltose (R02112, EC 3.2.1.1, 3.2.1.2). Catalysed by alpha-amylase: 106405641, 106369186, 106405826, 106421656, 111202328, 106432554; beta-amylase: 106450573, 106358621, 106351474, 106358811, 106361233, 106365522, 106370686, 106375875, 106375876, 106380582, 106411687, 106450941, 111206577, 106360628, 106434958, 106452475, 106445054, 106451309, 106440136, 106440256, 106425446, 111204160, 106425547, 106450876, 106437457.
* Maltose => D-Glucose. Maltose + H2O <=> 2 D-Glucose (R00028, EC 3.2.1.20). Catalysed by alpha-glucosidase: 106358523, 106429859.
* Maltose => D-Glucose + Amylose. Amylose + n D-Glucose <=> n Maltose (R05196, EC 2.4.1.25). Catalysed by 4-alpha-glucanotransferase: 106450686, 106396022, 106414552.
* Maltodextrin => Maltose. Maltodextrin + H2O <=> Maltose (R11262, EC 3.2.1.1, 3.2.1.2). Catalysed by alpha-amylase: 106405641, 106369186, 106405826, 106421656, 111202328, 106432554; beta-amylase: 106450573, 106358621, 106351474, 106358811, 106361233, 106365522, 106370686, 106375875, 106375876, 106380582, 106411687, 106450941, 111206577, 106360628, 106434958, 106452475, 106445054, 106451309, 106440136, 106440256, 106425446, 111204160, 106425547, 106450876, 106437457.
* UDP-glucose => D-Glucose 1-phosphate. UDP-glucose + H2O <=> UMP + D-Glucose 1-phosphate (R00287, EC 3.6.1.9). Catalysed by ectonucleotide pyrophosphatase/phosphodiesterase family member 1/3: 106387483, 106352608, 106401072.
* UDP-glucose => Sucrose 6'-phosphate. UDP-glucose + D-Fructose 6-phosphate <=> UDP + Sucrose 6'-phosphate (R00766, EC 2.4.1.14). Catalysed by sucrose-phosphate synthase: 106348525, 106366768, 106370972, 106425833, 106399433, 106439492, 106430056, 106371763, 106377423, 106397279, 106410155, 106407297, 111210345.
* Sucrose 6'-phosphate => Sucrose. Sucrose 6'-phosphate + H2O <=> Sucrose + Orthophosphate (R00805, EC 3.1.3.24). Catalysed by sucrose-6-phosphatase: 106384344, 106412074, 106417948, 106439027, 106449368, 106437864, 106430593, 106384744, 106391426, 106384664, 106384425, 106390094, 106430595, 106388145, 106394386, 106366954, 106411802, 106449288, 106431371, 111208044.
* Sucrose => D-Glucose + D-Fructose. Sucrose + H2O <=> D-Fructose + D-Glucose (R00801, EC 3.2.1.20, 3.2.1.26). Catalysed by alpha-glucosidase: 106358523, 106429859; beta-fructofuranosidase: 106385410, 106394897, 106450213, 106348467, 106350952, 106345760, 106351119, 106349011, 106445165, 106452309, 106440622, 106440623, 106435765, 106392374, 106356559, 106430884, 106436892, 106424553, 106376237, 106395051, 106400960, 106400975, 106414967, 106415017, 106420036, 106452306, 111201246, 111211016, 106400976.
* D-Fructose => D-Fructose 6-phosphate. ATP + D-Fructose <=> ADP + D-Fructose 6-phosphate (R00760, EC 2.7.1.1, 2.7.1.4). Catalysed by hexokinase: 106357578, 106359065, 106439029, 106449712, 106368828, 106445383, 106447109, 106426837, 106425081, 106373402, 111207313, 106384641, 106406721, 106402685, 106416669; fructokinase: 106356810, 106365697, 106345896, 106353877, 106353879, 106348199, 106368336, 106370167, 106423414, 106445136, 106436443, 106423464, 106423687, 106445702, 106447011, 106437745, 106451389, 106451390, 106451392, 106428977, 106382047, 106380479, 106387942, 106400121, 106400150, 106398322, 106404813, 111213913, 111200353, 111211413.
* D-Fructose + UDP-glucose => Sucrose. UDP-glucose + D-Fructose <=> UDP + Sucrose (R00806, EC 2.4.1.13). Catalysed by sucrose synthase: 106354279, 106348876, 106355952, 106353704, 106345241, 106365510, 106406752, 106376588, 106383535, 106371709, 106402327, 106407384, 106386990, 106451551, 106434916, 111210221, 111211726.
* Sucrose 6-phosphate => D-Fructose + D-Glucose 6-phosphate. Sucrose 6-phosphate + H2O <=> D-Fructose + D-Glucose 6-phosphate (R03921, EC 3.2.1.26). Catalysed by beta-fructofuranosidase: 106385410, 106394897, 106450213, 106348467, 106350952, 106345760, 106351119, 106349011, 106445165, 106452309, 106440622, 106440623, 106435765, 106392374, 106356559, 106430884, 106436892, 106424553, 106376237, 106395051, 106400960, 106400975, 106414967, 106415017, 106420036, 106452306, 111201246, 111211016, 106400976.
* 1,3-beta-D-Glucan => D-Glucose. 1,3-beta-D-Glucan + H2O <=> D-Glucose + 1,3-beta-D-Glucan (R00308, EC 3.2.1.39). Catalysed by glucan endo-1,3-beta-glucosidase 1/2/3: 106362164, 106432938, 106381341, 106392556, 106401262, 106405722, 106413864; glucan endo-1,3-beta-glucosidase 4: 106452288, 106440602; glucan endo-1,3-beta-glucosidase 5/6: 106354712, 106426072, 106369659, 106452793, 106375440, 106383562, 106388390, 106407154.
* beta-D-Glucoside => D-Glucose. beta-D-Glucoside + H2O <=> D-Glucose + ROH (R03527, EC 3.2.1.21). Catalysed by beta-glucosidase: 106408403, 106438338, 106397871, 106410571, 106346577, 106347125, 106353132, 106355612, 106356759, 106368404, 106368405, 106368407, 106368408, 106375305, 106375306, 106376373, 106376923, 106379740, 106391008, 106391086, 106391159, 106391383, 106391800, 106392344, 106392351, 106392366, 106392489, 106394900, 106394955, 106394971, 106395827, 106396370, 106396396, 106396737, 106396850, 106396851, 106399638, 106401743, 106403844, 106411064, 106412061, 106412194, 106415266, 106415267, 106420486, 106420487, 106422467, 106423114, 106425552, 106426237, 106427388, 106427892, 106429220, 106429228, 106429256, 106429289, 106433092, 106439208, 106444967, 106444968, 106445112, 106445113, 106445114, 106446946, 106446949, 106450236, 106450792, 106452829, 106454579, 106454945, 111199811, 111206403, 111213181, 111215195, 111215427, 106435893; beta-glucosidase: 106347568, 106347569, 106355648, 106352732, 106352733, 106352738, 106358542, 106371702, 106440633, 106428191, 106434981, 106425725, 106374986, 106376363, 106376371, 106376413, 106382995, 106386981, 106421218, 106419470, 106413118; beta-glucosidase: 106347230, 111197881, 106347238, 106347900, 106376279, 106376873, 106389053, 106389054, 106400683, 106400684, 106420998, 111215871, 111201524.

Other genes on the map:
* 106422763: trehalose-phosphate phosphatase
* 106415615: LOW QUALITY PROTEIN: trehalose-phosphate phosphatase

Modules complete in this genome:
* Glycogen biosynthesis, glucose-1P => glycogen/starch (M00854)
